Organism: Indolivaga macrotermitis. Proteins placed by automatic annotation (unreviewed entries).

Sub-pathway: L-serine from 3-phospho-D-glycerate
Step 2 of 3: phosphoserine transaminase (EC 2.6.1.52). Genes: serC (SAMN05444362_101131, A0A1M4SR81)
  O-phospho-L-serine + 2-oxoglutarate = 3-phosphooxypyruvate + L-glutamate [RHEA:14329]
  4-(phosphooxy)-L-threonine + 2-oxoglutarate = (R)-3-hydroxy-2-oxo-4-phosphooxybutanoate + L-glutamate [RHEA:16573]
Step 3 of 3: phosphoserine phosphatase (EC 3.1.3.3). Genes: SAMN05444362_11312 (A0A1M5G179)
  O-phospho-D-serine + H2O = D-serine + phosphate [RHEA:24873]
  O-phospho-L-serine + H2O = L-serine + phosphate [RHEA:21208]

Pathway: L-serine biosynthesis (amino-acid biosynthesis) in Indolivaga macrotermitis.
